Gut microbiome atlas model msp_0024: Glycolysis / Gluconeogenesis
Organism: Hungatella effluvii (metagenomic species pangenome msp_0024)
27 reactions.
The model file names no subsystems; reactions are grouped by the subsystem or pathway that their identifiers have in BiGG, VMH, KEGG or MetaCyc, so a group may be only a fragment of its pathway.

- ATP + Oxaloacetate + H+ => ADP + CO2 + Phosphoenolpyruvate in the cytosol. ATP:oxaloacetate carboxy-lyase (transphosphorylating) (EC 4.1.1.49), no gene assigned.
- ADP + Phosphoenolpyruvate => ATP + Pyruvate in the cytosol. ATP:pyruvate O2-phosphotransferase (EC 2.7.1.40), no gene assigned.
- Pyruvate + TPP + H+ => CO2 + 2-Hydroxyethyl-ThPP in the cytosol. pyruvate:thiamin diphosphate acetaldehydetransferase (EC 1.2.4.1, 2.2.1.6, 4.1.1.1), no gene assigned.
- NADH + Pyruvate + H+ => NAD + L-Lactate in the cytosol. (S)-Lactate:NAD+ oxidoreductase (EC 1.1.1.27), no gene assigned.
- CoA + Pyruvate + 2 Oxidizedferredoxin => CO2 + Acetyl-CoA + 2 H+ + 2 Reducedferredoxin in the cytosol. pyruvate:ferredoxin 2-oxidoreductase (CoA-acetylating) (EC 1.2.7.1), no gene assigned.
- ATP + CoA + Acetate <=> ADP + Phosphate + Acetyl-CoA in the cytosol. Acetate:CoA ligase (ADP-forming) (EC 6.2.1.13), no gene assigned.
- Acetyl-CoA + Dihydrolipoamide <=> CoA + S-Acetyldihydrolipoamide in the cytosol. acetyl-CoA:enzyme N6-(dihydrolipoyl)lysine S-acetyltransferase (EC 2.3.1.12), no gene assigned.
- 2-Phospho-D-glycerate <=> H2O + Phosphoenolpyruvate in the cytosol. 2-Phospho-D-glycerate hydro-lyase (EC 4.2.1.11), no gene assigned.
- NADP + Ethanol <=> NADPH + H+ + Acetaldehyde in the cytosol. Ethanol:NADP+ oxidoreductase (EC 1.1.1.2, 1.1.1.71), no gene assigned.
- H2O + NAD + Acetaldehyde => NADH + Acetate + 2 H+ in the cytosol. Acetaldehyde:NAD+ oxidoreductase (EC 1.2.1.3, 1.2.1.5), no gene assigned.
- H2O + NADP + Acetaldehyde => NADPH + Acetate + 2 H+ in the cytosol. Acetaldehyde:NADP+ oxidoreductase (EC 1.2.1.3, 1.2.1.5, 1.2.1.4), no gene assigned.
- NAD + Ethanol <=> NADH + H+ + Acetaldehyde in the cytosol. Ethanol:NAD+ oxidoreductase (EC 1.1.1.1, 1.1.1.71), no gene assigned.
- Glucose-1-phosphate <=> D-glucose-6-phosphate in the cytosol. alpha-D-Glucose 1-phosphate 1,6-phosphomutase (EC 5.4.2.2, 5.4.2.5), no gene assigned.
- D-glucose-6-phosphate <=> beta-D-Glucose 6-phosphate in the cytosol. alpha-D-Glucose 6-phosphate ketol-isomerase (EC 5.1.3.15, 5.3.1.9), no gene assigned.
- beta-D-Glucose 6-phosphate <=> D-fructose-6-phosphate in the cytosol. beta-D-Glucose 6-phosphate ketol-isomerase (EC 5.3.1.9), no gene assigned.
- Glyceraldehyde3-phosphate <=> Glycerone-phosphate in the cytosol. D-Glyceraldehyde-3-phosphate ketol-isomerase (EC 5.3.1.1), no gene assigned.
- H2O + NADP + Glyceraldehyde3-phosphate => NADPH + 2 H+ + 3-Phosphoglycerate in the cytosol. D-glyceraldehyde 3-phosphate:NADP+ oxidoreductase (EC 1.2.1.9), no gene assigned.
- 2-Phospho-D-glycerate <=> 3-Phosphoglycerate in the cytosol. 2-Phospho-D-glycerate 2,3-phosphomutase (EC 5.4.2.1, 5.4.2.4), no gene assigned.
- NAD + Phosphate + Glyceraldehyde3-phosphate <=> NADH + 1,3-Bisphospho-D-glycerate in the cytosol. D-Glyceraldehyde-3-phosphate:NAD+ oxidoreductase(phosphorylating) (EC 1.2.1.12, 1.2.1.13, 1.2.1.59), no gene assigned.
- ADP + 1,3-Bisphospho-D-glycerate => ATP + H+ + 3-Phosphoglycerate in the cytosol. ATP:3-phospho-D-glycerate 1-phosphotransferase (EC 2.7.2.3), no gene assigned.
- D-Glucose <=> beta-D-Glucose in the cytosol. alpha-D-Glucose 1-epimerase (EC 5.1.3.3), no gene assigned.
- ATP + beta-D-Glucose => ADP + beta-D-Glucose 6-phosphate in the cytosol. ATP:D-glucose 6-phosphotransferase (EC 2.7.1.1, 2.7.1.2), no gene assigned.
- D-Glucose + H+ + Protein N-pros-phosphohistidine => D-glucose-6-phosphate + Protein histidine in the cytosol. Protein-N(pai)-phosphohistidine:sugar N(pai)-phosphotransferase (EC 2.7.1.69), no gene assigned.
- H+ + Salicin + Protein N-pros-phosphohistidine => Salicin-6P + Protein histidine in the cytosol. Protein-N(pai)-phosphohistidine:sugar N(pai)-phosphotransferase (EC 2.7.1.69), no gene assigned.
- H2O + Salicin-6P => beta-D-Glucose 6-phosphate + Saligenin in the cytosol. Salicin 6-phosphate glucohydrolase (EC 3.2.1.86), no gene assigned.
- H+ + Ursin + Protein N-pros-phosphohistidine => Arbutin-6P + Protein histidine in the cytosol. Protein-N(pai)-phosphohistidine:sugar N(pai)-phosphotransferase (EC 2.7.1.69), no gene assigned.
- H2O + Arbutin-6P => Quinol + beta-D-Glucose 6-phosphate in the cytosol. Arbutin 6-phosphate glucohydrolase (EC 3.2.1.86), no gene assigned.